Novobiocin biosynthesis - Virgibacillus phasianinus
KEGG pathway vil00401
Organism: Virgibacillus phasianinus (Prokaryotes > Bacteria > Bacilli > Virgibacillus)
Projected from a reference pathway through KEGG orthologs, so not all of it need apply to this organism.
Class: Metabolism > Biosynthesis of other secondary metabolites

Reactions
- L-Tyrosine <=> 3-(4-Hydroxyphenyl)pyruvate. L-Tyrosine + 2-Oxoglutarate <=> 3-(4-Hydroxyphenyl)pyruvate + L-Glutamate (R00734, EC 2.6.1.1, 2.6.1.9). Catalysed by aspartate aminotransferase: CFK37_14955; histidinol-phosphate aminotransferase: CFK37_17335, CFK37_04155.
- Prephenate => 3-(4-Hydroxyphenyl)pyruvate. Prephenate + NAD+ <=> 3-(4-Hydroxyphenyl)pyruvate + CO2 + NADH + H+ (R01728, EC 1.3.1.12). Catalysed by prephenate dehydrogenase: CFK37_17330.
